MapMan bin: Protein biosynthesis > organelle machinery > translation elongation
Species: Hordeum vulgare
Database: MapMan bin assignment (PLAZA 5.0)
Identifier: 17.7.4
Parent bin: Protein biosynthesis > organelle machinery
Child terms with annotated genes: Protein biosynthesis > organelle machinery > translation elongation > elongation factor (EF-Tu) (2); Protein biosynthesis > organelle machinery > translation elongation > elongation factor (EF-Ts) (2); Protein biosynthesis > organelle machinery > translation elongation > elongation factor (EF-G) (2); Protein biosynthesis > organelle machinery > translation elongation > elongation factor (EF-P) (2)

Protein biosynthesis > organelle machinery > translation elongation > elongation factor (EF-Tu) (2):
- Horvu_MOREX_5H01G730300
- Horvu_MOREX_6H01G316100

Protein biosynthesis > organelle machinery > translation elongation > elongation factor (EF-Ts) (2):
Horvu_MOREX_5H01G151800, Horvu_MOREX_7H01G467700

Protein biosynthesis > organelle machinery > translation elongation > elongation factor (EF-G) (2):
Horvu_MOREX_2H01G562100, Horvu_MOREX_7H01G481600

Protein biosynthesis > organelle machinery > translation elongation > elongation factor (EF-P) (2):
- Horvu_MOREX_4H01G153200
- Horvu_MOREX_5H01G645700
